GMP biosynthesis in Constantimarinum furrinae

Class: Purine metabolism. Proteins placed by automatic annotation (unreviewed entries).

Sub-pathway: GMP from XMP (L-Gln route)
Step 1 of 1: GMP synthase (glutamine-hydrolyzing) (EC 6.3.5.2). Genes: guaA (ALE3EI_1766, A0A7G8PVF0)
  XMP + L-glutamine + ATP + H2O = GMP + L-glutamate + AMP + diphosphate + 2 H(+) [RHEA:11680]
